Enzyme: Ercc2
Organism: Rattus norvegicus (translated from human by orthology)
Modification: phosphorylation

Substrates and sites (the sources may list a subunit or partner of the modifying enzyme):
Esr1: Ser123 [SIGNOR; PMID 10949034]
Nr5a1: Ser203 [SIGNOR; PMID 17901130]
Polr2a: Ser1619 [SIGNOR; PMID 14662762, 24746699]; Ser1864 [SIGNOR; PMID 14662762, 24746699]; Ser1882 [SIGNOR; PMID 14662762, 24746699]; Ser1913 [SIGNOR; PMID 14662762, 24746699]; Ser1920 [SIGNOR; PMID 14662762, 24746699]; Ser1927 [SIGNOR; PMID 14662762, 24746699]; Ser1934 [SIGNOR; PMID 14662762, 24746699]